Organism: Amphiprion percula. Proteins placed by automatic annotation (unreviewed entries).

Member: 3-hydroxyacyl-[acyl-carrier-protein] dehydratase (EC 4.2.1.59); 3-oxoacyl-[acyl-carrier-protein] reductase (EC 1.1.1.100); beta-ketoacyl-[acyl-carrier-protein] synthase I (EC 2.3.1.41); [acyl-carrier-protein] S-malonyltransferase (EC 2.3.1.39); enoyl-[acyl-carrier-protein] reductase (NADPH, Re-specific) (EC 1.3.1.39); enoyl-[acyl-carrier-protein] reductase (EC 1.3.1.104); [acyl-carrier-protein] S-acetyltransferase (EC 2.3.1.38); oleoyl-[acyl-carrier-protein] hydrolase (EC 3.1.2.14). Genes: ENSAPEG00000015648.1 (A0A3P8T9F2)
  a (3R)-hydroxyacyl-[ACP] = a (2E)-enoyl-[ACP] + H2O [RHEA:13097]
  (3R)-hydroxydecanoyl-[ACP] = (2E)-decenoyl-[ACP] + H2O [RHEA:41860]
  a (3R)-hydroxyacyl-[ACP] + NADP(+) = a 3-oxoacyl-[ACP] + NADPH + H(+) [RHEA:17397]
  a fatty acyl-[ACP] + malonyl-[ACP] + H(+) = a 3-oxoacyl-[ACP] + holo-[ACP] + CO2 [RHEA:22836]
  holo-[ACP] + malonyl-CoA = malonyl-[ACP] + CoA [RHEA:41792]
  tetradecanoyl-[ACP] + malonyl-[ACP] + H(+) = 3-oxohexadecanoyl-[ACP] + holo-[ACP] + CO2 [RHEA:41900]
  hexanoyl-[ACP] + malonyl-[ACP] + H(+) = 3-oxooctanoyl-[ACP] + holo-[ACP] + CO2 [RHEA:41836]
  decanoyl-[ACP] + malonyl-[ACP] + H(+) = 3-oxododecanoyl-[ACP] + holo-[ACP] + CO2 [RHEA:41868]
  dodecanoyl-[ACP] + malonyl-[ACP] + H(+) = 3-oxotetradecanoyl-[ACP] + holo-[ACP] + CO2 [RHEA:41884]
  octanoyl-[ACP] + malonyl-[ACP] + H(+) = 3-oxodecanoyl-[ACP] + holo-[ACP] + CO2 [RHEA:41852]
  butanoyl-[ACP] + malonyl-[ACP] + H(+) = 3-oxohexanoyl-[ACP] + holo-[ACP] + CO2 [RHEA:41820]
  a 2,3-saturated acyl-[ACP] + NADP(+) = a (2E)-enoyl-[ACP] + NADPH + H(+) [RHEA:22564]
  (3R)-hydroxyhexadecanoyl-[ACP] = (2E)-hexadecenoyl-[ACP] + H2O [RHEA:41908]
  (3R)-hydroxyhexanoyl-[ACP] = (2E)-hexenoyl-[ACP] + H2O [RHEA:41828]
  3-oxodecanoyl-[ACP] + NADPH + H(+) = (3R)-hydroxydecanoyl-[ACP] + NADP(+) [RHEA:41856]
  (3R)-hydroxytetradecanoyl-[ACP] = (2E)-tetradecenoyl-[ACP] + H2O [RHEA:41892]
  3-oxooctanoyl-[ACP] + NADPH + H(+) = (3R)-hydroxyoctanoyl-[ACP] + NADP(+) [RHEA:41840]
  3-oxohexanoyl-[ACP] + NADPH + H(+) = (3R)-hydroxyhexanoyl-[ACP] + NADP(+) [RHEA:41824]
  hexadecanoyl-[ACP] + malonyl-[ACP] + H(+) = 3-oxooctadecanoyl-[ACP] + holo-[ACP] + CO2 [RHEA:41916]
  3-oxobutanoyl-[ACP] + NADPH + H(+) = (3R)-hydroxybutanoyl-[ACP] + NADP(+) [RHEA:41804]
  3-oxohexadecanoyl-[ACP] + NADPH + H(+) = (3R)-hydroxyhexadecanoyl-[ACP] + NADP(+) [RHEA:41904]
  (2E)-butenoyl-[ACP] + NADPH + H(+) = butanoyl-[ACP] + NADP(+) [RHEA:41812]
  (3R)-hydroxyoctanoyl-[ACP] = (2E)-octenoyl-[ACP] + H2O [RHEA:41844]
  (3R)-hydroxybutanoyl-[ACP] = (2E)-butenoyl-[ACP] + H2O [RHEA:41808]
  (3R)-hydroxydodecanoyl-[ACP] = (2E)-dodecenoyl-[ACP] + H2O [RHEA:41876]
  holo-[ACP] + acetyl-CoA = acetyl-[ACP] + CoA [RHEA:41788]
  tetradecanoyl-[ACP] + H2O = tetradecanoate + holo-[ACP] + H(+) [RHEA:30123]
  (2E)-hexenoyl-[ACP] + NADPH + H(+) = hexanoyl-[ACP] + NADP(+) [RHEA:41832]
  (2E)-hexadecenoyl-[ACP] + NADPH + H(+) = hexadecanoyl-[ACP] + NADP(+) [RHEA:41912]
  (2E)-octadecenoyl-[ACP] + NADPH + H(+) = octadecanoyl-[ACP] + NADP(+) [RHEA:41928]
  (2E)-octenoyl-[ACP] + NADPH + H(+) = octanoyl-[ACP] + NADP(+) [RHEA:41848]
  (3R)-hydroxyoctadecanoyl-[ACP] = (2E)-octadecenoyl-[ACP] + H2O [RHEA:41924]
  (2E)-decenoyl-[ACP] + NADPH + H(+) = decanoyl-[ACP] + NADP(+) [RHEA:41864]
  (2E)-dodecenoyl-[ACP] + NADPH + H(+) = dodecanoyl-[ACP] + NADP(+) [RHEA:41880]
  3-oxododecanoyl-[ACP] + NADPH + H(+) = (3R)-hydroxydodecanoyl-[ACP] + NADP(+) [RHEA:41872]
  (2E)-tetradecenoyl-[ACP] + NADPH + H(+) = tetradecanoyl-[ACP] + NADP(+) [RHEA:41896]
  hexadecanoyl-[ACP] + H2O = hexadecanoate + holo-[ACP] + H(+) [RHEA:41932]
  acetyl-[ACP] + malonyl-[ACP] + H(+) = 3-oxobutanoyl-[ACP] + holo-[ACP] + CO2 [RHEA:41800]
  3-oxotetradecanoyl-[ACP] + NADPH + H(+) = (3R)-hydroxytetradecanoyl-[ACP] + NADP(+) [RHEA:41888]
  3-oxooctadecanoyl-[ACP] + NADPH + H(+) = (3R)-hydroxyoctadecanoyl-[ACP] + NADP(+) [RHEA:41920]
Member: very-long-chain 3-oxoacyl-CoA synthase (EC 2.3.1.199). Genes: ELOVL1 (A0A3P8S1L6), ELOVL4 (A0A3P8SAS8)
  a very-long-chain acyl-CoA + malonyl-CoA + H(+) = a very-long-chain 3-oxoacyl-CoA + CO2 + CoA [RHEA:32727]
Member: very-long-chain 3-oxoacyl-CoA synthase (EC 2.3.1.199). Genes: ELOVL6 (A0A3P8RNT2)
  a very-long-chain acyl-CoA + malonyl-CoA + H(+) = a very-long-chain 3-oxoacyl-CoA + CO2 + CoA [RHEA:32727]
  hexadecanoyl-CoA + malonyl-CoA + H(+) = 3-oxooctadecanoyl-CoA + CO2 + CoA [RHEA:35315]
  (9Z)-octadecenoyl-CoA + malonyl-CoA + H(+) = 3-oxo-(11Z)-eicosenoyl-CoA + CO2 + CoA [RHEA:36511]
  (9Z,12Z,15Z)-octadecatrienoyl-CoA + malonyl-CoA + H(+) = (11Z,14Z,17Z)-3-oxoeicosatrienoyl-CoA + CO2 + CoA [RHEA:36523]
  (9Z,12Z)-octadecadienoyl-CoA + malonyl-CoA + H(+) = (11Z,14Z)-3-oxoicosa-11,14-dienoyl-CoA + CO2 + CoA [RHEA:36503]
  (9Z)-hexadecenoyl-CoA + malonyl-CoA + H(+) = 3-oxo-(11Z)-octadecenoyl-CoA + CO2 + CoA [RHEA:39675]
  tetradecanoyl-CoA + malonyl-CoA + H(+) = 3-oxohexadecanoyl-CoA + CO2 + CoA [RHEA:39167]
  dodecanoyl-CoA + malonyl-CoA + H(+) = 3-oxotetradecanoyl-CoA + CO2 + CoA [RHEA:60140]
Member: very-long-chain 3-oxoacyl-CoA synthase (EC 2.3.1.199). Genes: ELOVL6 (A0A3P8RRI7)
  a very-long-chain acyl-CoA + malonyl-CoA + H(+) = a very-long-chain 3-oxoacyl-CoA + CO2 + CoA [RHEA:32727]
  hexadecanoyl-CoA + malonyl-CoA + H(+) = 3-oxooctadecanoyl-CoA + CO2 + CoA [RHEA:35315]
  (9Z)-octadecenoyl-CoA + malonyl-CoA + H(+) = 3-oxo-(11Z)-eicosenoyl-CoA + CO2 + CoA [RHEA:36511]
  (9Z,12Z,15Z)-octadecatrienoyl-CoA + malonyl-CoA + H(+) = (11Z,14Z,17Z)-3-oxoeicosatrienoyl-CoA + CO2 + CoA [RHEA:36523]
  (9Z,12Z)-octadecadienoyl-CoA + malonyl-CoA + H(+) = (11Z,14Z)-3-oxoicosa-11,14-dienoyl-CoA + CO2 + CoA [RHEA:36503]
  (9Z)-hexadecenoyl-CoA + malonyl-CoA + H(+) = 3-oxo-(11Z)-octadecenoyl-CoA + CO2 + CoA [RHEA:39675]
  dodecanoyl-CoA + malonyl-CoA + H(+) = 3-oxotetradecanoyl-CoA + CO2 + CoA [RHEA:60140]
  tetradecanoyl-CoA + malonyl-CoA + H(+) = 3-oxohexadecanoyl-CoA + CO2 + CoA [RHEA:39167]
Member: very-long-chain 3-oxoacyl-CoA synthase (EC 2.3.1.199). Genes: ELOVL6 (A0A3P8RYY2)
  a very-long-chain acyl-CoA + malonyl-CoA + H(+) = a very-long-chain 3-oxoacyl-CoA + CO2 + CoA [RHEA:32727]
  hexadecanoyl-CoA + malonyl-CoA + H(+) = 3-oxooctadecanoyl-CoA + CO2 + CoA [RHEA:35315]
  tetradecanoyl-CoA + malonyl-CoA + H(+) = 3-oxohexadecanoyl-CoA + CO2 + CoA [RHEA:39167]
  dodecanoyl-CoA + malonyl-CoA + H(+) = 3-oxotetradecanoyl-CoA + CO2 + CoA [RHEA:60140]
Member: [acyl-carrier-protein] S-malonyltransferase (EC 2.3.1.39). Genes: ENSAPEG00000008552.1 (A0A3P8SIL5), ENSAPEG00000010368.1 (A0A3P8SQE7), ENSAPEG00000010339.1 (A0A3P8SQK8), ENSAPEG00000010425.1 (A0A3P8SRB7)
  holo-[ACP] + malonyl-CoA = malonyl-[ACP] + CoA [RHEA:41792]
Member: very-long-chain (3R)-3-hydroxyacyl-CoA dehydratase (EC 4.2.1.134). Genes: ENSAPEG00000000828.1 (A0A3P8RKX0), ENSAPEG00000000153.1 (A0A3P8RL03), ENSAPEG00000010214.1 (A0A3P8SQH4), ENSAPEG00000015024.1 (A0A3P8TC38), ENSAPEG00000020472.1 (A0A3P8U0L4)
  a very-long-chain (3R)-3-hydroxyacyl-CoA = a very-long-chain (2E)-enoyl-CoA + H2O [RHEA:45812]
  (3R)-hydroxyhexadecanoyl-CoA = (2E)-hexadecenoyl-CoA + H2O [RHEA:39159]

Pathway: fatty acid biosynthesis (lipid metabolism) in Amphiprion percula.
